Menaquinone biosynthesis in Mixta tenebrionis

Class: Quinol/quinone metabolism. Proteins placed by automatic annotation (unreviewed entries).

Sub-pathway: menaquinol from 1,4-dihydroxy-2-naphthoate
Step 1 of 2: 1,4-dihydroxy-2-naphthoate polyprenyltransferase (EC 2.5.1.74). Genes: menA (FKM52_17890, A0A506V502)
  an all-trans-polyprenyl diphosphate + 1,4-dihydroxy-2-naphthoate + H(+) = a 2-demethylmenaquinol + CO2 + diphosphate [RHEA:26478]
Step 2 of 2: demethylmenaquinone methyltransferase (EC 2.1.1.163); 2-methoxy-6-polyprenyl-1,4-benzoquinol methylase (EC 2.1.1.201). Genes: ubiE (FKM52_18425, A0A506V2G5)
  a 2-demethylmenaquinol + S-adenosyl-L-methionine = a menaquinol + S-adenosyl-L-homocysteine + H(+) [RHEA:42640]
  a 2-methoxy-6-(all-trans-polyprenyl)benzene-1,4-diol + S-adenosyl-L-methionine = a 5-methoxy-2-methyl-3-(all-trans-polyprenyl)benzene-1,4-diol + S-adenosyl-L-homocysteine + H(+) [RHEA:28286]

Not placed at a step:
Member: o-succinylbenzoate synthase (EC 4.2.1.113). Genes: menC (FKM52_08855, A0A506VAV8)
  (1R,6R)-6-hydroxy-2-succinyl-cyclohexa-2,4-diene-1-carboxylate = 2-succinylbenzoate + H2O [RHEA:10196]
Member: 2-succinyl-5-enolpyruvyl-6-hydroxy-3-cyclohexene-1-carboxylic-acid synthase (EC 2.2.1.9). Genes: menD (FKM52_08870, A0A506VCA4)
  isochorismate + 2-oxoglutarate + H(+) = 5-enolpyruvoyl-6-hydroxy-2-succinyl-cyclohex-3-ene-1-carboxylate + CO2 [RHEA:25593]
Member: 2-succinyl-6-hydroxy-2,4-cyclohexadiene-1-carboxylate synthase (EC 4.2.99.20). Genes: menH (FKM52_08865, A0A506VBQ3)
  5-enolpyruvoyl-6-hydroxy-2-succinyl-cyclohex-3-ene-1-carboxylate = (1R,6R)-6-hydroxy-2-succinyl-cyclohexa-2,4-diene-1-carboxylate + pyruvate [RHEA:25597]
Member: 1,4-dihydroxy-2-naphthoyl-CoA synthase (EC 4.1.3.36). Genes: menB (FKM52_08860, A0A506VBD7)
  2-succinylbenzoyl-CoA + H(+) = 1,4-dihydroxy-2-naphthoyl-CoA + H2O [RHEA:26562]
